# RNA processing > RNA modification > mRNA methylation > N6-methylated AMP degradation

Organism: Allium sativum
Source: MapMan bin assignment (PLAZA 5.0)

RNA processing > RNA modification > mRNA methylation > N6-methylated AMP degradation > N6-methylated-AMP deaminase (MAPDA/ADAL) (1):
Asa7G05729

Identifier: 16.5.8.4
Parent bin: RNA processing > RNA modification > mRNA methylation
Child terms with annotated genes: RNA processing > RNA modification > mRNA methylation > N6-methylated AMP degradation > N6-methylated-AMP deaminase (MAPDA/ADAL) (1)
